# Grin3a
Organism: Mus musculus (translated from human by orthology)
Identifier: A2AIR5
Protein name: Glutamate receptor ionotropic, NMDA 3A

Regulation collected from pathway and interaction resources:
- Signalling regulators without a cited paper, each activates Grin3a: Grm1, Pdyn, Prkaca [KEGG]
- Signalling regulators without a cited paper, each inhibits Grin3a: Ppp1ca [KEGG]
- Ctcf (Transcriptional repressor CTCF) induces transcription of Grin3a [DoRothEA-A, ORegAnno, PAZAR, DoRothEA confidence A; PMID 22951020]
- Binding partners, no direction known: Dlg4 [HPRD, KEGG; PMID 7569905]; Grin1 [BioGRID, HINT, HPRD; PMID 17997397, 38598639, 11160393, 11588171, 9620802]; Grin3a [HINT, HPRD; PMID 11160393, 11588171, 38598639, 9620802]